Carbon fixation pathways in prokaryotes - Clostridium baratii
KEGG pathway cbv00720
Organism: Clostridium baratii (Prokaryotes > Bacteria > Clostridia > Clostridium)
Genes are placed on KEGG's reference pathway by orthology. The organism may not use every step.
Class: Metabolism > Energy metabolism

Carbon fixation is an important pathway for autotrophs living in various environments. Plants and cyanobacteria fix CO2 as organic compounds using solar energy mainly by the reductive pentose phosphate cycle (also called Calvin cycle, Calvin-Benson cycle, or Calvin-Benson-Bassham cycle). There are, at least, five additional carbon fixation pathways known to exist in autotrophic bacteria and archaea, which differ in reducing compounds, energy source, and oxygen sensitivity of enzymes. (i) The reductive citric acid cycle (Arnon-Buchanan cycle) is found in microaerophiles and anaerobes, such as green sulfur bacteria. In one complete turn of this cycle, four molecules of CO2 are fixed by the enzymes that are sensitive to oxygen, resulting in the production of one molecule of oxaloacetate, which is itself an intermediate of the cycle. (ii) The reductive acetyl-CoA pathway (Wood-Ljungdahl pathway) is found in strictly anaerobic bacteria and archaea (Proteobacteria, Planctomycetes, Spirochaetes, and Euryarchaeota), some of which are methane-forming. A bifunctional enzyme, carbon monoxide dehydrogenase/acetyl-CoA synthase, catalyzes the reactions from CO2 to CO and from CO2 to a methyl group, and then to generate acetyl-CoA. (iii) The 3-hydroxypropionate bicycle is found in some green non-sulphur bacteria of the family Chloroflexaceae. In one complete turn of this bicycle, three molecules of bicarbonate are converted into one molecule of pyruvate. In addition, this bicycle provides the secondary benefit of useful intermediates for biosynthesis: acetyl-CoA, glyoxylate, and succinyl-CoA. (iv) The hydroxypropionate-hydroxybutyrate cycle is found in aerobic Crenarchaeota, Acidianus, Metallosphaera, and Sulfolobales. Some of the intermediates and the carboxylation reactions are the same as in the 3-hydroxypropionate bicycle. One complete turn of this cycle generates two molecules of acetyl-CoA, one of which is reutilized in the the cycle and the other is removed for cell material biosynthesis. (v) The dicarboxylate-hydroxybutyrate cycle was named after its intermediates: succinate (a kind of dicarboxylate) and hydroxybutyrate. This cycle has been found only in Ignicoccus hospitals, a strictly anaerobic hyperthermophilic archaea. Recent genome study suggests that this cycle may exist in Desulfurococcales (to which Ignicoccus belongs) and Thermoproteales (a taxon close to the origin of archaea). The first half of the cycle, from acetyl-CoA to succinate-CoA, corresponds to the reductive citric acid cycle and the latter half of the cycle, from succinate-CoA to two molecules of acetyl-CoA, corresponds to the hydroxypropionate-hydroxybutyrate cycle.

## Phosphate acetyltransferase-acetate kinase pathway, acetyl-CoA => acetate (module M00579, complete in this genome)
(1) Acetyl-CoA <=> Acetyl phosphate. Acetyl-CoA + Orthophosphate <=> CoA + Acetyl phosphate (R00230, EC 2.3.1.8). Catalysed by phosphate acetyltransferase: pta (U729_2826).
(2) Acetyl phosphate <=> Acetate. ATP + Acetate <=> ADP + Acetyl phosphate (R00315, EC 2.7.2.1). Catalysed by acetate kinase: ackA (U729_262), ackA (U729_2825).

## Further reactions
Acetyl-CoA => Malonyl-CoA. ATP + Acetyl-CoA + HCO3- <=> ADP + Orthophosphate + Malonyl-CoA (R00742, EC 6.4.1.2). Catalysed by acetyl-CoA carboxylase, biotin carboxylase subunit: accC (U729_2536); acetyl-CoA carboxylase carboxyl transferase subunit alpha: accA (U729_2538); acetyl-CoA carboxylase carboxyl transferase subunit beta: accD (U729_2537); acetyl-CoA carboxylase biotin carboxyl carrier protein: accB (U729_2534).
Fumarate <=> (S)-Malate. (S)-Malate <=> Fumarate + H2O (R01082, EC 4.2.1.2). Catalysed by fumarate hydratase subunit alpha: U729_1385; fumarate hydratase subunit beta: U729_1386.
Acetoacetyl-CoA => Acetyl-CoA. 2 Acetyl-CoA <=> CoA + Acetoacetyl-CoA (R00238, EC 2.3.1.9). Catalysed by acetyl-CoA C-acetyltransferase: thlA (U729_1621).
Acetyl-CoA => Pyruvate. 2 Reduced ferredoxin + Acetyl-CoA + CO2 + 2 H+ <=> 2 Oxidized ferredoxin + Pyruvate + CoA (R01196, EC 1.2.7.1, 1.2.7.11). Catalysed by 2-oxoglutarate/2-oxoacid ferredoxin oxidoreductase subunit alpha: U729_1762; 2-oxoglutarate/2-oxoacid ferredoxin oxidoreductase subunit beta: U729_1761; pyruvate-ferredoxin/flavodoxin oxidoreductase: nifJ (U729_96).
Acetyl-CoA => Pyruvate. Pyruvate + CoA + Oxidized flavodoxin <=> Acetyl-CoA + CO2 + Reduced flavodoxin (R10866, EC 1.2.8.1). Catalysed by pyruvate-ferredoxin/flavodoxin oxidoreductase: nifJ.
Pyruvate => Phosphoenolpyruvate. ATP + Pyruvate + Orthophosphate <=> AMP + Phosphoenolpyruvate + Diphosphate (R00206, EC 2.7.9.1). Catalysed by pyruvate, orthophosphate dikinase: ppdK (U729_29).
Succinyl-CoA => 2-Oxoglutarate. 2 Reduced ferredoxin + Succinyl-CoA + CO2 + 2 H+ <=> 2 Oxidized ferredoxin + 2-Oxoglutarate + CoA (R01197, EC 1.2.7.11, 1.2.7.3). Catalysed by 2-oxoglutarate/2-oxoacid ferredoxin oxidoreductase subunit alpha: U729_1762; 2-oxoglutarate/2-oxoacid ferredoxin oxidoreductase subunit beta: U729_1761.
2-Oxoglutarate => Isocitrate. Isocitrate + NADP+ <=> 2-Oxoglutarate + CO2 + NADPH + H+ (R00267, EC 1.1.1.42). Catalysed by isocitrate dehydrogenase: U729_1987.
Formate + Tetrahydrofolate => 10-Formyltetrahydrofolate. Tetrahydrofolate + Formate + ATP <=> ADP + Orthophosphate + 10-Formyltetrahydrofolate (R00943, EC 6.3.4.3). Catalysed by formate--tetrahydrofolate ligase: U729_1282.
10-Formyltetrahydrofolate => 5,10-Methenyltetrahydrofolate. 5,10-Methenyltetrahydrofolate + H2O <=> 10-Formyltetrahydrofolate + H+ (R01655, EC 3.5.4.9). Catalysed by methylenetetrahydrofolate dehydrogenase (NADP+) / methenyltetrahydrofolate cyclohydrolase: U729_2662; methenyltetrahydrofolate cyclohydrolase: U729_2879.
5,10-Methenyltetrahydrofolate => 5,10-Methylenetetrahydrofolate. 5,10-Methylenetetrahydrofolate + NADP+ <=> 5,10-Methenyltetrahydrofolate + NADPH (R01220, EC 1.5.1.5). Catalysed by methylenetetrahydrofolate dehydrogenase (NADP+) / methenyltetrahydrofolate cyclohydrolase: U729_2662.
5,10-Methylenetetrahydrofolate => 5-Methyltetrahydrofolate. 5-Methyltetrahydrofolate + NAD+ <=> 5,10-Methylenetetrahydrofolate + NADH + H+ (R07168, EC 1.5.1.54). Catalysed by methylenetetrahydrofolate reductase (NADH): metF (U729_1921).

## Compounds on the reference map, across all species
CO2; Pyruvate; Acetyl-CoA; 2-Oxoglutarate; Acetate; Oxaloacetate; Succinate; Glyoxylate; Formate; Phosphoenolpyruvate; Malonyl-CoA; Succinyl-CoA; Propanoyl-CoA; Tetrahydrofolate; Fumarate; 5,10-Methylenetetrahydrofolate; (S)-Malate; Citrate; 3-Oxopropanoate; Acetyl phosphate; Succinate semialdehyde; 10-Formyltetrahydrofolate; CO; HCO3-; Isocitrate; Acetoacetyl-CoA; cis-Aconitate; 5-Methyltetrahydrofolate; 5,10-Methenyltetrahydrofolate; (3S)-Citryl-CoA; (S)-Methylmalonyl-CoA; Crotonoyl-CoA; Propenoyl-CoA; 4-Hydroxybutanoic acid; (3S)-Citramalyl-CoA; 3-Hydroxypropanoate; (S)-3-Hydroxybutanoyl-CoA; (R)-Methylmalonyl-CoA; L-Malyl-CoA; 3-Hydroxypropionyl-CoA; L-erythro-3-Methylmalyl-CoA; 2-Methylfumaryl-CoA; 4-Hydroxybutyryl-CoA; 3-Methylfumaryl-CoA

## Modules complete in this genome
Phosphate acetyltransferase-acetate kinase pathway, acetyl-CoA => acetate (M00579)

## Related pathways
Carbon fixation by Calvin cycle
